Organism: Brassica napus
Source: MapMan bin assignment (PLAZA 5.0)

Genes assigned to this bin (1):
- C01p28260

MapMan bin: Protein translocation > chloroplast > thylakoid membrane Sec1 translocation system > component SecE1
Identifier: 23.1.5.3
Parent bin: Protein translocation > chloroplast > thylakoid membrane Sec1 translocation system
